chlorogenic acid biosynthesis I

Organism: Phaseolus vulgaris
Source: CommonbeanCyc enzyme list, placed on PMN pathways by enzyme name (computationally predicted pathway/genome database)

Reaction steps:
1. L-quinate + (E)-4-coumaroyl-CoA => trans-5-O-(4-coumaroyl)-D-quinate + coenzyme A (EC 2.3.1.133; RXN-2601)
   no enzyme is linked to this step in the database
2. shikimate + (E)-4-coumaroyl-CoA => 4-coumaroylshikimate + coenzyme A (EC 2.3.1.133; 2.3.1.133-RXN)
   enzyme: shikimate O-hydroxycinnamoyltransferase, encoded by Phvul.009G066650, Phvul.006G036600, Phvul.009G066200, Phvul.006G037000, Phvul.008G226200, Phvul.008G130300, Phvul.010G005200, Phvul.001G112400, Phvul.003G242200, Phvul.005G097900, Phvul.009G066700, Phvul.001G240700, Phvul.005G098000, Phvul.005G183200, Phvul.005G098300, Phvul.005G098400, Phvul.005G098800, Phvul.005G098900, Phvul.L001687, Phvul.009G066400, Phvul.009G066600, Phvul.010G162700, Phvul.006G036800, Phvul.006G024700
3. 4-coumaroylshikimate + NADPH + dioxygen + H+ => 5-O-caffeoylshikimate + NADP+ + H2O (EC 1.14.13.36; RXN-2581)
   no enzyme is linked to this step in the database
4. 5-O-caffeoylshikimate + coenzyme A => (E)-caffeoyl-CoA + shikimate (EC 2.3.1; RXN-2621)
   enzyme: caffeoyl-CoA:shikimate O-(hydroxycinnamoyl)transferase, encoded by Phvul.006G101000, Phvul.001G240800, Phvul.004G111300
5. H+ + trans-5-O-(4-coumaroyl)-D-quinate + dioxygen + NADPH => chlorogenate + H2O + NADP+ (EC 1.14.13.36; 1.14.13.36-RXN)
   no enzyme is linked to this step in the database
   follows step 1
6. chlorogenate + coenzyme A <=> (E)-caffeoyl-CoA + L-quinate (EC 2.3.1; RXN-2622)
   no enzyme is linked to this step in the database
7. S-adenosyl-L-methionine + (E)-caffeoyl-CoA => H+ + feruloyl-CoA + S-adenosyl-L-homocysteine (EC 2.1.1.104; CAFFEOYL-COA-O-METHYLTRANSFERASE-RXN)
   enzyme: caffeoyl-CoA O-methyltransferase, encoded by Phvul.002G305200, Phvul.002G017500, Phvul.003G242350, Phvul.005G051900, Phvul.003G242451, Phvul.003G047900, Phvul.004G172600, Phvul.003G242401
   follows step 4

Genes (35): Phvul.009G066650, Phvul.006G036600, Phvul.009G066200, Phvul.006G037000, Phvul.008G226200, Phvul.008G130300, Phvul.010G005200, Phvul.001G112400, Phvul.003G242200, Phvul.005G097900, Phvul.009G066700, Phvul.001G240700, Phvul.005G098000, Phvul.005G183200, Phvul.005G098300, Phvul.005G098400, Phvul.005G098800, Phvul.005G098900, Phvul.L001687, Phvul.009G066400, Phvul.009G066600, Phvul.010G162700, Phvul.006G036800, Phvul.006G024700, Phvul.006G101000, Phvul.001G240800, Phvul.004G111300, Phvul.002G305200, Phvul.002G017500, Phvul.003G242350, Phvul.005G051900, Phvul.003G242451, Phvul.003G047900, Phvul.004G172600, Phvul.003G242401

Identifier: PWY-6039
Pathway class: Cinnamate Biosynthesis
Linked pathways: (E)-4-coumaroyl-CoA -> phenylpropanoid biosynthesis, initial reactions
Evidence in the reference record: computational

Summary (from the reference record of this pathway):
Chlorogenic acids (CGAs) are a group of soluble phenolic compounds that are produced by a variety of plants, including Coffea canephora (robusta coffee). CGAs include esters formed between certain hydroxycinnamic acids and quinate or its derivative shikimate. The most common CGA compound is 5-caffeoylquinate (5-CQA) [PMID 17333503]. Other main groups of CGAs identified in green coffee beans include other CQA isomers, as well as dicaffeoylquinic and feruloylquinic acid isomers [PMID 12861362]. CGAs fulfil various physiological roles in plants. For example, they are known to be involved in the protection of plants from abiotic stresses such as UV damage and in increased resistance to bacterial infections [PMID 15107863]. Biosynthesis of 5-CQA can be catalyzed by the cytochrome P450 enzyme, CYP98A36. However, that enzyme can only hydroxylate the chlorogenic acid precursor 4-coumaroyl quinate. Another enzyme, CYP98A35, is able to metabolize both 4-coumaroyl quinate and 4-coumaroylshikimate with the same efficiency. CGA biosynthesis and accumulation occurred mainly in the shoot tip and in the phloem of the vascular bundles. The biosynthetic activity of chlorogenic acids was clearly reduced in ripening and ripe seeds, especially in Coffea canephora [PMID 18069248]. An alternate pathway for CGA biosynthesis is described in chlorogenic acid biosynthesis II.
